ecModel_batch (Yeast-Species-GEMs, ec_Naumovozyma_castellii_GEM): Galactose metabolism
Organism: Naumovozyma castellii
18 reactions and 13 genes.

1. alpha-glucosidase, EC 3.2.1.10, 3.2.1.20
   H2O + maltose => 2 D-glucose  (cytoplasm)
   Genes: MAL32 [YBR299W] or IMA1 [YGR287C] or MAL12 [YGR292W] or IMA3 [YIL172C] or IMA4 [YJL221C]

2. hexokinase (D-glucose:ATP) (No1)
   ATP + D-glucose + 4.9781e-06 prot_G0VF23 => ADP + D-glucose 6-phosphate + H+  (cytoplasm)

3. phosphoglucomutase, EC 5.4.2.2
   D-glucose 6-phosphate => D-glucose 1-phosphate  (cytoplasm)
   Genes: PGM2 [YMR105C] or PGM1 [G0VGL0_NAUCC]

4. phosphoglucomutase (reversible), EC 5.4.2.2
   D-glucose 1-phosphate => D-glucose 6-phosphate  (cytoplasm)
   Genes: PGM2 [YMR105C] or PGM1 [G0VGL0_NAUCC]

5. UTP-glucose-1-phosphate uridylyltransferase (No1)
   D-glucose 1-phosphate + H+ + UTP + 6.9444e-06 prot_G0V8L6 => diphosphate + UDP-D-glucose  (cytoplasm)
   Genes: NCAS0A12570 [G0V8L6_NAUCC]

6. UDPglucose 4-epimerase, EC 5.1.3.2, 5.1.3.3
   UDP-D-glucose => UDP-D-galactose  (cytoplasm)
   Genes: GAL10 [G0VFH1_NAUCC]

7. UDPglucose 4-epimerase (reversible), EC 5.1.3.2, 5.1.3.3
   UDP-D-galactose => UDP-D-glucose  (cytoplasm)
   Genes: GAL10 [G0VFH1_NAUCC]

8. UDPglucose--hexose-1-phosphate uridylyltransferase (No1)
   alpha-D-galactose 1-phosphate + UDP-D-glucose + 2.8144e-07 prot_G0VFH2 => D-glucose 1-phosphate + UDP-D-galactose  (cytoplasm)
   Genes: NCAS0E01680 [G0VFH2_NAUCC]

9. UDPglucose--hexose-1-phosphate uridylyltransferase (reversible) (No1)
   D-glucose 1-phosphate + UDP-D-galactose + 2.8144e-07 prot_G0VFH2 => alpha-D-galactose 1-phosphate + UDP-D-glucose  (cytoplasm)
   Genes: NCAS0E01680 [G0VFH2_NAUCC]

10. galactose-1-phosphate uridylyltransferase (No1)
   alpha-D-galactose 1-phosphate + H+ + UTP + 2.8144e-07 prot_G0VFH2 => diphosphate + UDP-D-galactose  (cytoplasm)
   Genes: NCAS0E01680 [G0VFH2_NAUCC]

11. UTP-glucose-1-phosphate uridylyltransferase (reversible) (No1)
   diphosphate + UDP-D-glucose + 4.3745e-05 prot_G0V8L6 => D-glucose 1-phosphate + H+ + UTP  (cytoplasm)
   Genes: NCAS0A12570 [G0V8L6_NAUCC]

12. galactokinase, EC 2.7.1.6
   ATP + D-galactose => ADP + alpha-D-galactose 1-phosphate + H+  (cytoplasm)
   Genes: GAL1 [G0V7Y0_NAUCC]

13. hexokinase (D-fructose:ATP) (No1)
   ATP + D-fructose + 4.9781e-06 prot_G0VF23 => ADP + D-fructose 6-phosphate + H+  (cytoplasm)

14. phosphofructokinase (No1)
   ATP + D-fructose 6-phosphate + 7.7809e-07 prot_G0VGB3 => ADP + D-fructose 1,6-bisphosphate + H+  (cytoplasm)
   Genes: PFK1 [G0VGB3_NAUCC]

15. hexokinase (D-mannose:ATP) (No1)
   ATP + D-mannose + 4.9781e-06 prot_G0VF23 => ADP + D-mannose 6-phosphate + H+  (cytoplasm)

16. phosphofructokinase (s7p) (No1)
   ATP + sedoheptulose 7-phosphate + 7.7809e-07 prot_G0VGB3 => ADP + H+ + sedoheptulose 1,7-bisphosphate  (cytoplasm)
   Genes: PFK1 [G0VGB3_NAUCC]

17. phosphopentomutase, EC 5.4.2.2, 5.4.2.7
   alpha-D-ribose 1-phosphate(2-) => ribose-5-phosphate  (cytoplasm)
   Genes: PGM1 [G0VGL0_NAUCC] or PGM2 [YMR105C] or PRM15 [G0VC24_NAUCC]

18. phosphopentomutase (reversible), EC 5.4.2.2, 5.4.2.7
   ribose-5-phosphate => alpha-D-ribose 1-phosphate(2-)  (cytoplasm)
   Genes: PGM1 [G0VGL0_NAUCC] or PGM2 [YMR105C] or PRM15 [G0VC24_NAUCC]

Genes: MAL32, IMA1, MAL12, IMA3, IMA4, GAL1, PGM2, PGM1, PRM15, GAL10, NCAS0E01680, PFK1, NCAS0A12570